Protein sumoylation in Penicillium roqueforti FM164

Class: Protein modification. Proteins placed by automatic annotation (unreviewed entries).

Other members. Genes: uba2 (PROQFM164_S02g001513, W6Q436), PROQFM164_S04g000070 (W6QLV2), PROQFM164_S06g000606 (W6QU27)
